Pathway: One carbon pool by folate - Hymenobacter latericius
KEGG pathway hyq00670
Organism: Hymenobacter latericius (Prokaryotes > Bacteria > Bacteroidota > Hymenobacter)
Genes are placed on KEGG's reference pathway by orthology. The organism may not use every step.
Only part of this genome's gene assignments is listed here.
Class: Metabolism > Metabolism of cofactors and vitamins

Methionine degradation (module M00035, partly present)
1) L-Methionine => S-Adenosyl-L-methionine. Orthophosphate + Diphosphate + S-Adenosyl-L-methionine <=> ATP + L-Methionine + H2O (R00177, EC 2.5.1.6). Catalysed by S-adenosylmethionine synthetase: metK (OIS50_17410).
2) S-Adenosyl-L-methionine => S-Adenosyl-L-homocysteine. Reaction R04858.
3) S-Adenosyl-L-homocysteine => L-Homocysteine. S-Adenosyl-L-homocysteine + H2O <=> Adenosine + L-Homocysteine (R00192, EC 3.13.2.1). Catalysed by adenosylhomocysteinase: ahcY (OIS50_17625).
4) L-Serine + L-Homocysteine => L-Cystathionine. Reaction R01290.

Further reactions
* L-Cystathionine => L-Cysteine. L-Cystathionine + H2O <=> L-Cysteine + Ammonia + 2-Oxobutanoate (R01001, EC 4.4.1.1). Catalysed by cystathionine gamma-lyase: OIS50_18815.
* Tetrahydrofolate <=> 5,10-Methylenetetrahydrofolate. [Protein]-S8-aminomethyldihydrolipoyllysine + Tetrahydrofolate <=> Dihydrolipoylprotein + 5,10-Methylenetetrahydrofolate + Ammonia (R04125, EC 2.1.2.10). Catalysed by glycine cleavage system T protein (aminomethyltransferase): gcvT (OIS50_00230).
* 5,10-Methylenetetrahydrofolate => 5-Methyltetrahydrofolate. 5-Methyltetrahydrofolate + NAD+ <=> 5,10-Methylenetetrahydrofolate + NADH + H+ (R07168, EC 1.5.1.54). Catalysed by methylenetetrahydrofolate reductase (NADH): metF (OIS50_14160).
* 5,10-Methenyltetrahydrofolate => Folinic acid. Folinic acid <=> 5,10-Methenyltetrahydrofolate + H2O (R02300, EC 2.1.2.10). Catalysed by glycine cleavage system T protein (aminomethyltransferase): gcvT.
* 10-Formyltetrahydrofolate <=> Tetrahydrofolate. 10-Formyltetrahydrofolate + 1-(5'-Phosphoribosyl)-5-amino-4-imidazolecarboxamide <=> Tetrahydrofolate + 1-(5'-Phosphoribosyl)-5-formamido-4-imidazolecarboxamide (R04560, EC 2.1.2.3). Catalysed by phosphoribosylaminoimidazolecarboxamide formyltransferase / IMP cyclohydrolase: purH (OIS50_11665).

Other genes on the map
* lpdA (OIS50_09140): dihydrolipoyl dehydrogenase [K00382; EC 1.8.1.4]
* lpdA (OIS50_13010): dihydrolipoyl dehydrogenase [K00382; EC 1.8.1.4]
* gcvH (OIS50_12125): glycine cleavage system H protein [K02437]
